MapMan bin: Secondary metabolism > phenolics > flavonoid biosynthesis
Species: Marchantia polymorpha
Database: MapMan bin assignment (PLAZA 5.0)
Identifier: 9.2.2
Parent bin: Secondary metabolism > phenolics
Child terms with annotated genes: Secondary metabolism > phenolics > flavonoid biosynthesis > polyketide/acetate pathway (3); Secondary metabolism > phenolics > flavonoid biosynthesis > chalcones (22); Secondary metabolism > phenolics > flavonoid biosynthesis > flavanones (2); Secondary metabolism > phenolics > flavonoid biosynthesis > aurones (56)

Secondary metabolism > phenolics > flavonoid biosynthesis > polyketide/acetate pathway (3):
- Mapoly0002s0049
- Mapoly0039s0083
- Mapoly0055s0037

Secondary metabolism > phenolics > flavonoid biosynthesis > chalcones (22):
- Mapoly0009s0174
- Mapoly0009s0178
- Mapoly0009s0179
- Mapoly0009s0180
- Mapoly0021s0159
- Mapoly0040s0121
- Mapoly0041s0118
- Mapoly0044s0115
- Mapoly0055s0104
- Mapoly0070s0036
- Mapoly0070s0060
- Mapoly0070s0062
- Mapoly0070s0063
- Mapoly0070s0064
- Mapoly0070s0067
- Mapoly0070s0070
- Mapoly0070s0072
- Mapoly0072s0054
- Mapoly0072s0061
- Mapoly0072s0062
- Mapoly0119s0021
- Mapoly0119s0024

Secondary metabolism > phenolics > flavonoid biosynthesis > flavanones (2):
Mapoly0167s0012, Mapoly0175s0004

Secondary metabolism > phenolics > flavonoid biosynthesis > aurones (56):
Mapoly0244s0001, Mapoly0001s0379, Mapoly0038s0002, Mapoly0248s0003, Mapoly0021s0034, Mapoly0145s0009, Mapoly0091s0043, Mapoly0237s0005, Mapoly0145s0008, Mapoly0106s0029, Mapoly0244s0003, Mapoly0117s0058, Mapoly0149s0028, Mapoly0145s0006, Mapoly0206s0001, Mapoly0121s0017, Mapoly0038s0003, Mapoly0121s0018, Mapoly0097s0009, Mapoly0038s0004, Mapoly0121s0020, Mapoly0145s0012, Mapoly0212s0002, Mapoly0244s0002, Mapoly0071s0078,
Mapoly0595s0001, Mapoly0237s0003, Mapoly0038s0001, Mapoly0080s0086, Mapoly0024s0005, Mapoly3320s0001, Mapoly0071s0077, Mapoly0237s0004, Mapoly0391s0001, Mapoly0084s0086, Mapoly2340s0001, Mapoly0220s0002, Mapoly0134s0001, Mapoly3313s0001, Mapoly0109s0017, Mapoly0032s0136, Mapoly0212s0001, Mapoly0266s0004, Mapoly0266s0001, Mapoly0021s0035, Mapoly0145s0011, Mapoly0074s0082, Mapoly0040s0078, Mapoly0094s0040, Mapoly2776s0001,
Mapoly0032s0137, Mapoly0117s0055, Mapoly0021s0037, Mapoly0021s0041, Mapoly0038s0112, Mapoly0121s0019
